AMP biosynthesis via de novo pathway in Clostridium acetobutylicum ATCC 824

Class: Purine metabolism. Proteins placed by automatic annotation (unreviewed entries).

Sub-pathway: AMP from IMP
Step 2 of 2: adenylosuccinate lyase (EC 4.3.2.2). Genes: purB (CA_C1821, Q97I33)
  (2S)-2-[5-amino-1-(5-phospho-beta-D-ribosyl)imidazole-4-carboxamido]succinate = 5-amino-1-(5-phospho-beta-D-ribosyl)imidazole-4-carboxamide + fumarate [RHEA:23920]
  N(6)-(1,2-dicarboxyethyl)-AMP = fumarate + AMP [RHEA:16853]
